Pathway: ECM-receptor interaction - Salvelinus fontinalis (brook trout)
KEGG pathway sfon04512
Organism: Salvelinus fontinalis (brook trout) (Eukaryotes > Animals > Fishes > other Teleostei)
Genes are placed on KEGG's reference pathway by orthology. The organism may not use every step.
Class: Environmental Information Processing > Signaling molecules and interaction

The extracellular matrix (ECM) consists of a complex mixture of structural and functional macromolecules and serves an important role in tissue and organ morphogenesis and in the maintenance of cell and tissue structure and function. Specific interactions between cells and the ECM are mediated by transmembrane molecules, mainly integrins and perhaps also proteoglycans, CD36, or other cell-surface-associated components. These interactions lead to a direct or indirect control of cellular activities such as adhesion, migration, differentiation, proliferation, and apoptosis. In addition, integrins function as mechanoreceptors and provide a force-transmitting physical link between the ECM and the cytoskeleton. Integrins are a family of glycosylated, heterodimeric transmembrane adhesion receptors that consist of noncovalently bound alpha- and beta-subunits.

## Interactions and regulation (reference wiring, genes placed by orthology)
- Key: -> activation, -| inhibition, => induced expression, =| repressed expression, --- binding, -+- dissociation, ..> indirect effect, -/- lost interaction, ... state change.
- col1a2 group (col1a2, col1a1b, col1a1a, col4a3, 129828559 [COL1A], 129863615 [COL1A], 129861155 [COL2A], 129823709 [COL4A], 129820010 [COL9A], 129845881 [COL9A]) -> 129866915 [CD44]
- 129866915 [CD44] is linked to Hyaluronic acid via Hyaluronic acid
- 129816957 [FN1] -> 129866915 [CD44]
- lama2 group (lama2, lama1, lama3, lamb2l, lamb2, lamb3, lamb4, lamc3, 129862139 [LAMB1], 129865324 [LAMB1], 129866744 [LAMB1], 129823062 [LAMA1_2], 129861256 [LAMB2], 129842494 [LAMB3], 129824002 [LAMC2], 129818119 [LAMC3]) -> 129866915 [CD44]
- col1a2 group -> sdc4
- 129816957 [FN1] -> sdc4
- lama2 group -> itga3b/129828287 [ITGA3]
- 129866600 [RELN] -> itga3b/129828287 [ITGA3]
- 129811632 [THBS1]/129812855 [THBS1]/129862805 [THBS2S] -> itga3b/129828287 [ITGA3]
- col1a2 group -> itga3b/129828287 [ITGA3]
- vtnb/129822571 [VTN] -> itga2b
- 129816957 [FN1] -> itga2b
- 129811632 [THBS1]/129812855 [THBS1]/129862805 [THBS2S] -> itga2b
- 129811632 [THBS1]/129812855 [THBS1]/129862805 [THBS2S] -> sdc4
- 129814116 [TN] group (129814116 [TN], 129824018 [TN], 129824021 [TN], 129863832 [TN]) -> sdc4
- 129816957 [FN1] -> itga3b/129828287 [ITGA3]
- col1a2 group -> itga11a/itga11b
- 129816957 [FN1] -> 129840715 [ITGB6]
- 129811632 [THBS1]/129812855 [THBS1]/129862805 [THBS2S] -> 129838425 [CD36]
- 129814116 [TN] group -> 129840715 [ITGB6]
- col1a2 group -> 129830756 [ITGB8]
- 129816957 [FN1] -> 129830756 [ITGB8]
- lama2 group -> 129830756 [ITGB8]
- lama2 group -> dag1
- hspg2/129860676 [HSPG2] -> dag1
- vtnb/129822571 [VTN] -> 129830756 [ITGB8]
- hmmr/129858400 [HMMR] is linked to Hyaluronic acid via Hyaluronic acid

## Genes
- 129862805: thrombospondin-2-like isoform X1 [K04659]
- 129862139: laminin subunit beta-1-like [K05636]
- 129865324: laminin subunit beta-1-like [K05636]
- 129866744: laminin subunit beta-1-like [K05636]
- 129823062: laminin, alpha 1/2 [K05637]
- lama2 (129825036): laminin, alpha 1/2 [K05637]
- lama1 (129859198): laminin, alpha 1/2 [K05637]
- 129816957: fibronectin 1 [K05717]
- col1a2 (129820186): collagen type I alpha [K06236]
- 129828559: collagen type I alpha [K06236]
- col1a1b (129828865): collagen type I alpha [K06236]
- col1a1a (129832892): collagen type I alpha [K06236]
- 129863615: collagen type I alpha [K06236]
- 129823709: collagen alpha-5(IV) chain-like isoform X1 [K06237]
- col4a3 (129832486): collagen alpha-5(IV) chain [K06237]
- lama3 (129855234): laminin subunit alpha-3 [K06240]
- lamb2l (129830068): laminin, beta 2 [K06243]
- lamb2 (129830069): laminin, beta 2 [K06243]
- 129861256: laminin, beta 2 [K06243]
- lamb3 (129815889): laminin, beta 3 [K06244]
- 129842494: laminin, beta 3 [K06244]
- lamb4 (129867686): laminin, beta 4 [K06245]
- 129824002: laminin subunit gamma-2-like [K06246]
- 129818119: laminin, gamma 3 [K06247]
- lamc3 (129863738): laminin, gamma 3 [K06247]
- 129866600: reelin [K06249; EC 3.4.21.-]
- 129822571: vitronectin [K06251]
- vtnb (129868798): vitronectin [K06251]
- 129814116: tenascin-N-like isoform X1 [K06252]
- 129824018: tenascin-R-like isoform X1 [K06252]
- 129824021: tenascin-N-like [K06252]
- 129863832: tenascin-like isoform X1 [K06252]
- hspg2 (129829807): basement membrane-specific heparan sulfate proteoglycan core protein [K06255]
- 129860676: basement membrane-specific heparan sulfate proteoglycan core protein [K06255]
- 129866915: CD44 antigen-like [K06256]
- 129838425: platelet glycoprotein 4-like [K06259]
- 129811059: platelet glycoprotein V [K06260]
- gp9 (129830409): platelet glycoprotein IX [K06263]
- dag1 (129815768): dystroglycan [K06265]
- hmmr (129827481): hyaluronan-mediated motility receptor [K06267]
- 129858400: hyaluronan-mediated motility receptor [K06267]
- itga2b (129822598): integrin alpha 2B [K06476]
- 129828287: integrin alpha 3 [K06482]
- itga3b (129856832): integrin alpha 3 [K06482]
- itga11a (129854535): integrin alpha 11 [K06587]
- itga11b (129861845): integrin alpha 11 [K06587]
- 129840715: integrin beta-6-like isoform X1 [K06589]
- 129830756: integrin beta-8-like isoform X1 [K06591]
- npnta (129855957): nephronectin [K06824]
- 129820010: collagen alpha-1(IX) chain-like isoform X1 [K08131]
- 129845881: collagen alpha-1(IX) chain-like [K08131]
- sdc4 (129814791): syndecan 4 [K16338]
- 129811632: thrombospondin-1-like [K16857]
- 129812855: thrombospondin-1-like [K16857]
- 129861155: collagen alpha-1(II) chain-like [K19719]
- fras1 (129852743): extracelluar matrix protein FRAS1 [K23379]
- frem1b (129811010): FRAS1-related extracelluar matrix protein 1/2 [K23380]
- 129822231: FRAS1-related extracelluar matrix protein 1/2 [K23380]
- 129832092: FRAS1-related extracelluar matrix protein 1/2 [K23380]
- frem1a (129835113): FRAS1-related extracelluar matrix protein 1/2 [K23380]
